Pathway: Aminoacyl-tRNA biosynthesis - Leucobacter aridicollis
KEGG pathway lari00970
Organism: Leucobacter aridicollis (Prokaryotes > Bacteria > Actinomycetota > Leucobacter)
The steps and any description are KEGG's general ones. This genome's genes are matched to them by orthology.
Class: Genetic Information Processing > Translation

Reactions:
  L-Tyrosine => L-Tyrosyl-tRNA(Tyr). ATP + L-Tyrosine + tRNA(Tyr) <=> AMP + Diphosphate + L-Tyrosyl-tRNA(Tyr) (R02918, EC 6.1.1.1). Catalysed by tyrosyl-tRNA synthetase: KI794_02780.
  L-Alanine => L-Alanyl-tRNA. ATP + L-Alanine + tRNA(Ala) <=> AMP + Diphosphate + L-Alanyl-tRNA (R03038, EC 6.1.1.7). Catalysed by alanyl-tRNA synthetase: alaS (KI794_08510).
  L-Arginine => L-Arginyl-tRNA(Arg). ATP + L-Arginine + tRNA(Arg) <=> AMP + Diphosphate + L-Arginyl-tRNA(Arg) (R03646, EC 6.1.1.19). Catalysed by arginyl-tRNA synthetase: KI794_12120.
  L-Asparaginyl-tRNA(Asn) => L-Aspartyl-tRNA(Asn). L-Asparaginyl-tRNA(Asn) + L-Glutamate + Orthophosphate + ADP <=> L-Aspartyl-tRNA(Asn) + L-Glutamine + ATP + H2O (R04212, EC 6.3.5.6). Catalysed by aspartyl-tRNA(Asn)/glutamyl-tRNA(Gln) amidotransferase subunit A: KI794_02990, gatA (KI794_09650); aspartyl-tRNA(Asn)/glutamyl-tRNA(Gln) amidotransferase subunit B: gatB (KI794_09645); aspartyl-tRNA(Asn)/glutamyl-tRNA(Gln) amidotransferase subunit C: gatC (KI794_09655).
  L-Cysteine => L-Cysteinyl-tRNA(Cys). ATP + L-Cysteine + tRNA(Cys) <=> AMP + Diphosphate + L-Cysteinyl-tRNA(Cys) (R03650, EC 6.1.1.16). Catalysed by cysteinyl-tRNA synthetase: cysS (KI794_13145).
  Glutaminyl-tRNA => L-Glutamyl-tRNA(Gln). Glutaminyl-tRNA + L-Glutamate + Orthophosphate + ADP <=> L-Glutamyl-tRNA(Gln) + L-Glutamine + ATP + H2O (R03905, EC 6.3.5.7). Catalysed by aspartyl-tRNA(Asn)/glutamyl-tRNA(Gln) amidotransferase subunit A: KI794_02990, gatA; aspartyl-tRNA(Asn)/glutamyl-tRNA(Gln) amidotransferase subunit B: gatB; aspartyl-tRNA(Asn)/glutamyl-tRNA(Gln) amidotransferase subunit C: gatC.
  Glycine => Glycyl-tRNA(Gly). ATP + Glycine + tRNA(Gly) <=> AMP + Diphosphate + Glycyl-tRNA(Gly) (R03654, EC 6.1.1.14). Catalysed by glycyl-tRNA synthetase: KI794_14235.
  L-Histidine => L-Histidyl-tRNA(His). ATP + L-Histidine + tRNA(His) <=> AMP + Diphosphate + L-Histidyl-tRNA(His) (R03655, EC 6.1.1.21). Catalysed by histidyl-tRNA synthetase: hisS (KI794_11495).
  L-Isoleucine => L-Isoleucyl-tRNA(Ile). ATP + L-Isoleucine + tRNA(Ile) <=> AMP + Diphosphate + L-Isoleucyl-tRNA(Ile) (R03656, EC 6.1.1.5). Catalysed by isoleucyl-tRNA synthetase: ileS (KI794_07835).
  L-Leucine => L-Leucyl-tRNA. ATP + L-Leucine + tRNA(Leu) <=> AMP + Diphosphate + L-Leucyl-tRNA (R03657, EC 6.1.1.4). Catalysed by leucyl-tRNA synthetase: leuS (KI794_08720).
  L-Lysine => L-Lysyl-tRNA. ATP + L-Lysine + tRNA(Lys) <=> AMP + Diphosphate + L-Lysyl-tRNA (R03658, EC 6.1.1.6). Catalysed by lysyl-tRNA synthetase, class II: lysS (KI794_12475).
  L-Methionine => L-Methionyl-tRNA. ATP + L-Methionine + tRNA(Met) <=> AMP + Diphosphate + L-Methionyl-tRNA (R03659, EC 6.1.1.10). Catalysed by methionyl-tRNA synthetase: metG (KI794_11915).
  L-Methionyl-tRNA + 10-Formyltetrahydrofolate <=> Tetrahydrofolate + N-Formylmethionyl-tRNA (R03940, EC 2.1.2.9). Catalysed by methionyl-tRNA formyltransferase: KI794_06980.
  L-Phenylalanine => L-Phenylalanyl-tRNA(Phe). ATP + L-Phenylalanine + tRNA(Phe) <=> AMP + Diphosphate + L-Phenylalanyl-tRNA(Phe) (R03660, EC 6.1.1.20). Catalysed by phenylalanyl-tRNA synthetase alpha chain: pheS (KI794_10645); phenylalanyl-tRNA synthetase beta chain: pheT (KI794_10640).
  L-Proline => L-Prolyl-tRNA(Pro). ATP + L-Proline + tRNA(Pro) <=> AMP + Diphosphate + L-Prolyl-tRNA(Pro) (R03661, EC 6.1.1.15). Catalysed by prolyl-tRNA synthetase: KI794_13175.
  L-Serine => L-Seryl-tRNA(Ser). ATP + L-Serine + tRNA(Ser) <=> AMP + Diphosphate + L-Seryl-tRNA(Ser) (R03662, EC 6.1.1.11). Catalysed by seryl-tRNA synthetase: serS (KI794_00770).
  L-Threonine => L-Threonyl-tRNA(Thr). ATP + L-Threonine + tRNA(Thr) <=> AMP + Diphosphate + L-Threonyl-tRNA(Thr) (R03663, EC 6.1.1.3). Catalysed by threonyl-tRNA synthetase: thrS (KI794_07965).
  L-Tryptophan => L-Tryptophanyl-tRNA(Trp). ATP + L-Tryptophan + tRNA(Trp) <=> AMP + Diphosphate + L-Tryptophanyl-tRNA(Trp) (R03664, EC 6.1.1.2). Catalysed by tryptophanyl-tRNA synthetase: trpS (KI794_13655).
  L-Valine => L-Valyl-tRNA(Val). ATP + L-Valine + tRNA(Val) <=> AMP + Diphosphate + L-Valyl-tRNA(Val) (R03665, EC 6.1.1.9). Catalysed by valyl-tRNA synthetase: valS (KI794_07865).
  L-Glutamate => L-Glutamyl-tRNA(Glu). tRNA(Glu) + L-Glutamate + ATP <=> L-Glutamyl-tRNA(Glu) + Diphosphate + AMP (R05578, EC 6.1.1.17). Catalysed by glutamyl-tRNA synthetase: KI794_06655, gluQRS (KI794_07360).
  L-Serine => L-Seryl-tRNA(Sec). ATP + L-Serine + tRNA(Sec) <=> AMP + Diphosphate + L-Seryl-tRNA(Sec) (R08218, EC 6.1.1.11). Catalysed by seryl-tRNA synthetase: serS.

Other genes on the map:
  KI794_00045: tRNA-Ala [K14218]
  KI794_07190: tRNA-Ala [K14218]
  KI794_13515: tRNA-Ala [K14218]
  KI794_00665: tRNA-Arg [K14219]
  KI794_09460: tRNA-Arg [K14219]
  KI794_12125: tRNA-Arg [K14219]
  KI794_13115: tRNA-Arg [K14219]
  KI794_07915: tRNA-Asn [K14220]
  KI794_12730: tRNA-Asp [K14221]
  KI794_12740: tRNA-Asp [K14221]
  KI794_04730: tRNA-Cys [K14222]
  KI794_07990: tRNA-Cys [K14222]
  KI794_11845: tRNA-Cys [K14222]
  KI794_06155: tRNA-Gln [K14223]
  KI794_11635: tRNA-Gln [K14223]
  KI794_06615: tRNA-Glu [K14224]
  KI794_12745: tRNA-Glu [K14224]
  KI794_07905: tRNA-Gly [K14225]
  KI794_07995: tRNA-Gly [K14225]
  KI794_14930: tRNA-Gly [K14225]
  KI794_09595: tRNA-His [K14226]
  KI794_00040: tRNA-Ile [K14227]
  KI794_00190: tRNA-Leu [K14228]
  KI794_07100: tRNA-Leu [K14228]
  KI794_07385: tRNA-Leu [K14228]
  KI794_09170: tRNA-Leu [K14228]
  KI794_11405: tRNA-Leu [K14228]
  KI794_11145: tRNA-Lys [K14229]
  KI794_13485: tRNA-Lys [K14229]
  KI794_08320: tRNA-Ile [K14230]
  KI794_10190: tRNA-Met [K14230]
  KI794_10195: tRNA-Met [K14230]
  KI794_15710: tRNA-Met [K14230]
  KI794_12735: tRNA-Phe [K14231]
  KI794_03160: tRNA-Pro [K14232]
  KI794_04650: tRNA-Pro [K14232]
  KI794_07900: tRNA-Pro [K14232]
  KI794_00750: tRNA-Ser [K14233]
  KI794_00760: tRNA-Ser [K14233]
  KI794_00890: tRNA-Ser [K14233]
  KI794_02735: tRNA-Ser [K14233]
  KI794_13575: tRNA-Thr [K14234]
  KI794_15315: tRNA-Thr [K14234]
  KI794_15715: tRNA-Thr [K14234]
  KI794_13740: tRNA-Trp [K14235]
  KI794_15835: tRNA-Tyr [K14236]
  KI794_07985: tRNA-Val [K14237]
  KI794_08005: tRNA-Val [K14237]
  KI794_08260: tRNA-Val [K14237]
